Circadian rhythm

Organism: Manihot esculenta
Source: Plant Reactome R-MES-8933811; GO: circadian rhythm (GO:0007623)

Inferred computationally, by protein orthology, from the curated rice pathway; names of forms and residue numbers follow that pathway's proteins.

Steps (the source gives no order; links and order are inferred where one step's product is used by another):

(1) Expression of PRR95
Outputs: Homologues of PRR95
Compartment: nucleoplasm
Where:
  Homologues of PRR95 = any of LOC110625862, LOC110613991, LOC110615652
Leads to: step 2

(2) Expression of CCA1
Outputs: Homologues of CCA1
Compartment: nucleoplasm
Activated by: CK2 alpha:CK2 beta | PIF3:PHYA
Negative regulators: Homologues of PRR73 | Homologues of PRR95 | LOC110626857
Where:
  Homologues of CCA1 = any of LOC110613955, LOC110614811
  CK2 alpha:CK2 beta = complex of Homologues of CK2 beta, LOC110629758
  Homologues of CK2 beta = any of LOC110605380, LOC110601537, LOC110615772
  Homologues of PRR73 = any of LOC110618481, LOC110621325, LOC110613280
  PIF3:PHYA = complex of Ghost homologue of PIF3, LOC110622992
Leads to: step 4, step 3

(3) Phosphorylation of CCA1
Equation: Homologues of CCA1 + ATP -> ADP + phosphorylated Homologues of CCA1
Compartment: nucleoplasm
Catalysed by: CK2 alpha:CK2 beta, protein serine/threonine kinase activity (EC 2.7.11.-)
Leads to: step 4

(4) Expression of PRR1/TOC1
Outputs: Homologues of TOC1
Compartment: nucleoplasm
Negative regulators: Homologues of CCA1
Where:
  Homologues of TOC1 = any of LOC110617376, LOC110599618
Leads to: step 5, step 6

(5) Expression of CHE
Outputs: LOC110626857
Compartment: nucleoplasm
Negative regulators: Homologues of TOC1
Leads to: step 2

(6) ubiquitin mediated degradation of TOC1
Inputs: Homologues of TOC1
Compartment: nucleoplasm
Negative regulators: ZTL:GI
Where:
  ZTL:GI = complex of LOC110617197, Ghost homologue of OsGI

(7) conversion of active PHYA into inactive PHYA
Equation: LOC110622992 (active) -> LOC110622992 (inactive)
Compartment: cytosol
Leads to: step 9, step 8

(8) conversion of inactive PHYA into active PHYA
Equation: LOC110622992 (inactive) -> LOC110622992 (active)
Compartment: cytosol
Leads to: step 9, step 7

(9) translocation of PHYA from cytosol to nucleoplasm
Equation: LOC110622992 [cytosol] -> LOC110622992 [nucleoplasm]

(10) conversion of active PHYB into inactive PHYB
Equation: LOC110611209 (active) -> LOC110611209 (inactive)
Compartment: cytosol
Activated by: Far-red light
Where:
  Far-red light = photon
Leads to: step 12, step 11

(11) conversion of inactive PHYB into active PHYB
Equation: LOC110611209 (inactive) -> LOC110611209 (active)
Compartment: cytosol
Activated by: Red light
Where:
  Red light = photon
Leads to: step 12, step 10

(12) translocation of PHYB from cytosol to nucleoplasm
Equation: LOC110611209 [cytosol] -> LOC110611209 [nucleoplasm]

(13) Activation of CRY
Outputs: CRY
Compartment: nucleoplasm
Activated by: Blue light
Where:
  CRY = any of Homologues of CRY1, LOC110602369
  Homologues of CRY1 = any of LOC110602831, LOC110606674
  Blue light = photon
Leads to: step 14

(14) Formation of COP1:SPA1 complex
Equation: LOC110628285 + Homologues of SPA1 -> COP1:SPA1
Compartment: nucleoplasm
Negative regulators: CRY
Where:
  Homologues of SPA1 = any of LOC110614760, LOC110626089
  COP1:SPA1 = complex of LOC110628285, Homologues of SPA1
Leads to: step 15

(15) ubiquitin mediated degradation of HY5
Inputs: LOC110603888
Compartment: nucleoplasm
Negative regulators: COP1:SPA1

Participating genes (25): LOC110599618, LOC110601537, LOC110602369, LOC110602831, LOC110603888, LOC110605380, LOC110606674, LOC110611209, LOC110613280, LOC110613955, LOC110613991, LOC110614760, LOC110614811, LOC110615652, LOC110615772, LOC110617197, LOC110617376, LOC110618481, LOC110621325, LOC110622992, LOC110625862, LOC110626089, LOC110626857, LOC110628285, LOC110629758